Nucleotide excision repair - Phocoena phocoena (harbor porpoise)
KEGG pathway pphc03420
Organism: Phocoena phocoena (harbor porpoise) (Eukaryotes > Animals > Mammals > Artiodactyla)
Genes are placed on KEGG's reference pathway by orthology. The organism may not use every step.
Only part of this genome's gene assignments is listed here.
Class: Genetic Information Processing > Replication and repair

## Genes
  CDK7 (136120096): cyclin-dependent kinase 7 [K02202; EC 2.7.11.22, 2.7.11.23]
  POLE (136133016): DNA polymerase epsilon subunit 1 [K02324; EC 2.7.7.7]
  POLE2 (136118144): DNA polymerase epsilon subunit 2 [K02325; EC 2.7.7.7]
  POLE3 (136124691): DNA polymerase epsilon subunit 3 [K02326; EC 2.7.7.7]
  POLD1 (136140429): DNA polymerase delta subunit 1 [K02327; EC 2.7.7.7]
  POLD2 (136128027): DNA polymerase delta subunit 2 [K02328]
  POLR2A (136138096): DNA-directed RNA polymerase II subunit RPB1 [K03006; EC 2.7.7.6]
  POLR2L (136127366): DNA-directed RNA polymerases I, II, and III subunit RPABC5 [K03007]
  POLR2J (136134889): DNA-directed RNA polymerase II subunit RPB11 [K03008]
  POLR2K (136137201): DNA-directed RNA polymerases I, II, and III subunit RPABC4 [K03009]
  POLR2B (136123599): DNA-directed RNA polymerase II subunit RPB2 [K03010; EC 2.7.7.6]
  POLR2C (136140664): DNA-directed RNA polymerase II subunit RPB3 [K03011]
  POLR2D (136125953): DNA-directed RNA polymerase II subunit RPB4 [K03012]
  POLR2E (136120509): DNA-directed RNA polymerases I, II, and III subunit RPABC1 [K03013]
  136130553: DNA-directed RNA polymerases I, II, and III subunit RPABC2 [K03014]
  POLR2G (136126695): DNA-directed RNA polymerase II subunit RPB7 [K03015]
  POLR2H (136122395): DNA-directed RNA polymerases I, II, and III subunit RPABC3 [K03016]
  GTF2H1 (136126686): transcription initiation factor TFIIH subunit 1 [K03141]
  136119935: transcription initiation factor TFIIH subunit 2 [K03142]
  GTF2H3 (136132796): transcription initiation factor TFIIH subunit 3 [K03143]
  GTF2H4 (136129295): transcription initiation factor TFIIH subunit 4 [K03144]
  POLD3 (136126754): DNA polymerase delta subunit 3 [K03504]
  POLD4 (136127309): DNA polymerase delta subunit 4 [K03505]
  POLE4 (136134077): DNA polymerase epsilon subunit 4 [K03506; EC 2.7.7.7]
  RBX1 (136130874): E3 ubiquitin-protein ligase RBX1 [K03868; EC 2.3.2.32]
  PCNA (136135651): proliferating cell nuclear antigen [K04802]
  CCNH (136120541): cyclin H [K06634]
  RPA1 (136138254): replication factor A1 [K07466]
  DDB2 (136126826): DNA damage-binding protein 2 [K10140]
  ERCC8 (136120903): DNA excision repair protein ERCC-8 [K10570]
  136126841: cullin 4 [K10609]
  CUL4A (136137444): cullin 4 [K10609]
  CUL4B (136143076): cullin 4 [K10609]
  DDB1 (136126366): DNA damage-binding protein 1 [K10610]
  RPA3 (136128430): replication factor A3 [K10740]
  RPA4 (136143093): replication factor A4 [K10741]
  LIG1 (136140426): DNA ligase 1 [K10747; EC 6.5.1.1, 6.5.1.6, 6.5.1.7]
  RFC1 (136123198): replication factor C subunit 1 [K10754]
  RFC4 (136122845): replication factor C subunit 2/4 [K10755]
  RFC2 (136134843): replication factor C subunit 2/4 [K10755]
  RFC5 (136132869): replication factor C subunit 3/5 [K10756]
  RFC3 (136137598): replication factor C subunit 3/5 [K10756]
  XPC (136128965): xeroderma pigmentosum group C-complementing protein [K10838]
  RAD23A (136120523): UV excision repair protein RAD23 [K10839]
  RAD23B (136124357): UV excision repair protein RAD23 [K10839]
  CETN2 (136142485): centrin-2 [K10840]
  ERCC6 (136136341): DNA excision repair protein ERCC-6 [K10841]
  MNAT1 (136118504): CDK-activating kinase assembly factor MAT1 [K10842]
  ERCC3 (136125582): DNA excision repair protein ERCC-3 [K10843; EC 5.6.2.4]
  ERCC2 (136141442): DNA excision repair protein ERCC-2 [K10844; EC 5.6.2.3]
  GTF2H5 (136132282): TFIIH basal transcription factor complex TTD-A subunit [K10845]
  ERCC5 (136137566): DNA excision repair protein ERCC-5 [K10846]
  XPA (136124745): DNA-repair protein complementing XP-A cells [K10847]
  ERCC4 (136135070): DNA excision repair protein ERCC-4 [K10848; EC 3.1.-.-]
  POLR2M (136117919): DNA-directed RNA polymerase II subunit GRINL1A [K21987]
  UVSSA (136123277): UV-stimulated scaffold protein A [K23720]
